A KEGG organism pathway
Organism: Corynebacterium jeddahense (Prokaryotes > Bacteria > Actinomycetota > Corynebacterium)
The steps and any description are KEGG's general ones. This genome's genes are matched to them by orthology.
Only part of this genome's gene assignments is listed here.

Reaction sequence 1
1) Tetrahydrofolate <=> 5,10-Methylenetetrahydrofolate. 5,10-Methylenetetrahydrofolate + Glycine + H2O <=> Tetrahydrofolate + L-Serine (R00945, EC 2.1.2.1). Catalysed by glycine hydroxymethyltransferase: glyA1 (CJEDD_04235).
2) 5,10-Methylenetetrahydrofolate <=> 5,10-Methenyltetrahydrofolate. 5,10-Methylenetetrahydrofolate + NADP+ <=> 5,10-Methenyltetrahydrofolate + NADPH (R01220, EC 1.5.1.5). Catalysed by methylenetetrahydrofolate dehydrogenase (NADP+) / methenyltetrahydrofolate cyclohydrolase: folD (CJEDD_02490).
3) 5,10-Methenyltetrahydrofolate <=> 10-Formyltetrahydrofolate. 5,10-Methenyltetrahydrofolate + H2O <=> 10-Formyltetrahydrofolate + H+ (R01655, EC 3.5.4.9). Catalysed by methylenetetrahydrofolate dehydrogenase (NADP+) / methenyltetrahydrofolate cyclohydrolase: folD.
4) 10-Formyltetrahydrofolate <=> Tetrahydrofolate. Tetrahydrofolate + Formate + ATP <=> ADP + Orthophosphate + 10-Formyltetrahydrofolate (R00943, EC 6.3.4.3). Catalysed by formate--tetrahydrofolate ligase: fhs (CJEDD_06570).

Further reactions
L-Methionine => S-Adenosyl-L-methionine. Orthophosphate + Diphosphate + S-Adenosyl-L-methionine <=> ATP + L-Methionine + H2O (R00177, EC 2.5.1.6). Catalysed by S-adenosylmethionine synthetase: metK (CJEDD_06935).
Tetrahydrofolate <=> 5,10-Methylenetetrahydrofolate. [Protein]-S8-aminomethyldihydrolipoyllysine + Tetrahydrofolate <=> Dihydrolipoylprotein + 5,10-Methylenetetrahydrofolate + Ammonia (R04125, EC 2.1.2.10). Catalysed by glycine cleavage system T protein (aminomethyltransferase): gcvT (CJEDD_08460).
5,10-Methylenetetrahydrofolate <=> Dihydrofolate. dUMP + 5,10-Methylenetetrahydrofolate <=> Dihydrofolate + dTMP (R02101, EC 2.1.1.45). Catalysed by thymidylate synthase: thyA (CJEDD_03500).
Dihydrofolate <=> Tetrahydrofolate. Tetrahydrofolate + NAD+ <=> Dihydrofolate + NADH + H+ (R00936, EC 1.5.1.3). Catalysed by dihydrofolate reductase: folA (CJEDD_03495).
Dihydrofolate <=> Tetrahydrofolate. Tetrahydrofolate + NADP+ <=> Dihydrofolate + NADPH + H+ (R00939, EC 1.5.1.3). Catalysed by dihydrofolate reductase: folA.
5,10-Methylenetetrahydrofolate => 5-Methyltetrahydrofolate. 5-Methyltetrahydrofolate + NAD+ <=> 5,10-Methylenetetrahydrofolate + NADH + H+ (R07168, EC 1.5.1.54). Catalysed by methylenetetrahydrofolate reductase (NADH): metF (CJEDD_00110).
5,10-Methenyltetrahydrofolate => Folinic acid. Folinic acid <=> 5,10-Methenyltetrahydrofolate + H2O (R02300, EC 2.1.2.10). Catalysed by glycine cleavage system T protein (aminomethyltransferase): gcvT.
5,10-Methenyltetrahydrofolate => Tetrahydrofolate. 5'-Phosphoribosylglycinamide + 5,10-Methenyltetrahydrofolate + H2O <=> 5'-Phosphoribosyl-N-formylglycinamide + Tetrahydrofolate (R04326, EC 2.1.2.2). Catalysed by phosphoribosylglycinamide formyltransferase 1: purN (CJEDD_03570).
10-Formyltetrahydrofolate <=> Tetrahydrofolate. 10-Formyltetrahydrofolate + 5'-Phosphoribosylglycinamide <=> Tetrahydrofolate + 5'-Phosphoribosyl-N-formylglycinamide (R04325, EC 2.1.2.2). Catalysed by phosphoribosylglycinamide formyltransferase 1: purN.
10-Formyltetrahydrofolate <=> Tetrahydrofolate. 10-Formyltetrahydrofolate + 1-(5'-Phosphoribosyl)-5-amino-4-imidazolecarboxamide <=> Tetrahydrofolate + 1-(5'-Phosphoribosyl)-5-formamido-4-imidazolecarboxamide (R04560, EC 2.1.2.3). Catalysed by phosphoribosylaminoimidazolecarboxamide formyltransferase / IMP cyclohydrolase: purH (CJEDD_03575).
Folate => Tetrahydrofolate. Tetrahydrofolate + 2 NAD+ <=> Folate + 2 NADH + 2 H+ (R00937, EC 1.5.1.3). Catalysed by dihydrofolate reductase: folA.
Folate => Tetrahydrofolate. Tetrahydrofolate + 2 NADP+ <=> Folate + 2 NADPH + 2 H+ (R00940, EC 1.5.1.3). Catalysed by dihydrofolate reductase: folA.
Folate <=> Dihydrofolate. Dihydrofolate + NAD+ <=> Folate + NADH + H+ (R02235, EC 1.5.1.3). Catalysed by dihydrofolate reductase: folA.
Folate <=> Dihydrofolate. Dihydrofolate + NADP+ <=> Folate + NADPH + H+ (R02236, EC 1.5.1.3). Catalysed by dihydrofolate reductase: folA.

Other genes on the map
gcvP (CJEDD_08455): glycine cleavage system P protein (glycine dehydrogenase) [K00281; EC 1.4.4.2]
lpd (CJEDD_01290): dihydrolipoyl dehydrogenase [K00382; EC 1.8.1.4]
gcvH (CJEDD_08465): glycine cleavage system H protein [K02437]

The pathway described above: One carbon pool by folate - Corynebacterium jeddahense
KEGG pathway cjh00670
Class: Metabolism > Metabolism of cofactors and vitamins

Modules complete in this genome
Tetrahydrofolate biosynthesis, GTP => THF (M00126)
C1-unit interconversion, prokaryotes (M00140)
Glycine cleavage system (M00621)
